Organism: Zosterops borbonicus. Proteins placed by automatic annotation (unreviewed entries).

Sub-pathway: phosphatidylethanolamine from CDP-diacylglycerol
Step 2 of 2: phosphatidylserine decarboxylase (EC 4.1.1.65). Genes: PISD (HGM15179_006182, A0A8K1LPC5)
  a 1,2-diacyl-sn-glycero-3-phospho-L-serine + H(+) = a 1,2-diacyl-sn-glycero-3-phosphoethanolamine + CO2 [RHEA:20828]

Not placed at a step:
Other members. Genes: HGM15179_012693 (A0A8K1LHU5)

Pathway: phosphatidylethanolamine biosynthesis (phospholipid metabolism) in Zosterops borbonicus.
